# Photosynthesis > photophosphorylation > linear electron flow > ferredoxin-NADP reductase (FNR) activity > FNR-regulatory protein (LIR1)

Organism: Calamus simplicifolius
Source: MapMan bin assignment (PLAZA 5.0)

Genes assigned to this bin (2):
- CALSI_Maker00039939
- CALSI_Maker00006249

Identifier: 1.1.5.2.3
Parent bin: Photosynthesis > photophosphorylation > linear electron flow > ferredoxin-NADP reductase (FNR) activity
